# Xylene degradation - Azospirillum humicireducens
KEGG pathway ahu00622
Organism: Azospirillum humicireducens (Prokaryotes > Bacteria > Alphaproteobacteria > Azospirillum)
The steps and any description are KEGG's general ones. This genome's genes are matched to them by orthology.
Class: Metabolism > Xenobiotics biodegradation and metabolism

[Reactions]
* 2-Hydroxy-2,4-pentadienoate => 4-Hydroxy-2-oxopentanoate. 2-Hydroxy-2,4-pentadienoate + H2O <=> 4-Hydroxy-2-oxopentanoate (R02601, EC 4.2.1.80). Catalysed by 2-keto-4-pentenoate hydratase: A6A40_13815.
* 2-Hydroxy-5-methyl-cis,cis-muconate <=> 2-Oxo-5-methyl-cis-muconate (R05389, EC 5.3.2.6). Catalysed by 4-oxalocrotonate tautomerase: A6A40_05245, A6A40_24840.

[Compounds on the reference map, across all species]
Pyruvate; Acetyl-CoA; Acetaldehyde; Propanoyl-CoA; Propanal; 2-Hydroxy-2,4-pentadienoate; Toluate; 2,3-Dihydroxytoluene; 4-Hydroxy-2-oxopentanoate; 2-Hydroxy-6-keto-2,4-heptadienoate; p-Cymene; p-Cumic alcohol; 4-Isopropylbenzaldehyde; p-Cumate; cis-2,3-Dihydroxy-2,3-dihydro-p-cumate; 2,3-Dihydroxy-p-cumate; 2-Hydroxy-3-carboxy-6-oxo-7-methylocta-2,4-dienoate; 2-Hydroxy-6-oxo-7-methylocta-2,4-dienoate; 1,6-Dihydroxy-5-methylcyclohexa-2,4-dienecarboxylate; cis-1,2-Dihydroxy-4-methylcyclohexa-3,5-diene-1-carboxylate; 4-Methylcatechol; 1,2-Dihydroxy-6-methylcyclohexa-3,5-dienecarboxylate; p-Xylene; 4-Methylbenzyl alcohol; p-Tolualdehyde; 2-Hydroxy-5-methyl-cis,cis-muconic semialdehyde; 4-Hydroxy-2-oxohexanoic acid; m-Xylene; 3-Methylbenzaldehyde; m-Methylbenzoate; o-Xylene; 2-Methylbenzyl alcohol; 2-Methylbenzaldehyde; o-Toluate; 3-Methylbenzyl alcohol; 2-Hydroxy-5-methyl-cis,cis-muconate; 2-Oxo-5-methyl-cis-muconate; 2-Hydroxy-cis-hex-2,4-dienoate

[Related pathways]
* Glycolysis / Gluconeogenesis; Citrate cycle (TCA cycle); Toluene degradation; Propanoate metabolism
